Carbohydrate-active enzymes of one genome, by CAZy family (locus or protein name [GenBank protein]).
Glycoside Hydrolases (GH) in 46 proteins; GlycosylTransferases (GT) in 45 proteins; Carbohydrate Esterases (CE) in 5 proteins; Carbohydrate-Binding Modules (CBM) in 5 proteins

GH1 (2): ECSF_2696 [BAI56236.1]; ECSF_3569 [BAI57109.1]
GH2 (3): ECSF_0315 [BAI53855.1]; ECSF_1478 [BAI55018.1]; ECSF_2919 [BAI56459.1]
GH3 (2): ECSF_1007 [BAI54547.1]; ECSF_2015 [BAI55555.1]
GH4 (2): ECSF_1595 [BAI55135.1]; ECSF_3999 [BAI57539.1]
GH8 (1): ECSF_3359 [BAI56899.1]
GH13 (4): ECSF_3406 [BAI56946.1]; ECSF_1780 [BAI55320.1]; ECSF_4128 [BAI57668.1]; ECSF_1290 [BAI54830.1]
GH23 (4): ECSF_4327 [BAI57867.1]; ECSF_2397 [BAI55937.1]; ECSF_1138 [BAI54678.1]; ECSF_2765 [BAI56305.1]
GH23+CBM50+CBM50 (1): ECSF_0221 [BAI53761.1]
GH24 (1): ECSF_1065 [BAI54605.1]
GH25 (1): ECSF_1984 [BAI55524.1]
GH31 (3): ECSF_3500 [BAI57040.1]; ECSF_0022 [BAI53562.1]; ECSF_3728 [BAI57268.1]
GH32 (1): ECSF_2568 [BAI56108.1]
GH33 (1): ECSF_0611 [BAI54151.1]
GH37 (2): ECSF_1147 [BAI54687.1]; ECSF_3347 [BAI56887.1]
GH38 (1): ECSF_0664 [BAI54204.1]
GH63 (1): ECSF_2923 [BAI56463.1]
GH65 (1): ECSF_1297 [BAI54837.1]
GH73 (2): ECSF_3405 [BAI56945.1]; ECSF_0980 [BAI54520.1]
GH77 (1): ECSF_3238 [BAI56778.1]
GH102 (1): ECSF_2604 [BAI56144.1]
GH103 (1): ECSF_2495 [BAI56035.1]
GH127 (1): ECSF_3422 [BAI56962.1]
GH186 (2): ECSF_0948 [BAI54488.1]; ECSF_1351 [BAI54891.1]
GHnc (2): ECSF_P1-0009 [BAI57887.1]; ECSF_0996 [BAI54536.1]
GT2 (10): ECSF_3451 [BAI56991.1]; ECSF_1948 [BAI55488.1]; ECSF_3361 [BAI56901.1]; ECSF_1857 [BAI55397.1]; ECSF_0949 [BAI54489.1]; ECSF_2134 [BAI55674.1]; ECSF_0928 [BAI54468.1]; ECSF_1944 [BAI55484.1]; ECSF_1920 [BAI55460.1]; ECSF_4222 (fragment) [BAI57762.1]
GT4 (6): ECSF_1933 [BAI55473.1]; ECSF_1939 [BAI55479.1]; ECSF_3466 [BAI57006.1]; ECSF_1921 [BAI55461.1]; ECSF_3463 [BAI57003.1]; ECSF_2777 [BAI56317.1]
GT5 (1): ECSF_3250 [BAI56790.1]
GT8 (2): ECSF_3462 [BAI57002.1]; ECSF_3461 [BAI57001.1]
GT9 (4): ECSF_3455 [BAI56995.1]; ECSF_3456 [BAI56996.1]; ECSF_3458 [BAI56998.1]; ECSF_3467 [BAI57007.1]
GT19 (1): ECSF_0197 [BAI53737.1]
GT20 (1): ECSF_1752 [BAI55292.1]
GT26 (1): ECSF_3635 [BAI57175.1]
GT28 (1): ECSF_0100 [BAI53640.1]
GT30 (1): ECSF_3469 [BAI57009.1]
GT35 (2): ECSF_3239 [BAI56779.1]; ECSF_3249 [BAI56789.1]
GT51 (4): ECSF_0162 [BAI53702.1]; ECSF_3217 [BAI56757.1]; ECSF_3040 [BAI56580.1]; ECSF_2363 [BAI55903.1]
GT56 (1): ECSF_3633 [BAI57173.1]
GT73 (1): ECSF_3459 [BAI56999.1]
GT83 (1): ECSF_2137 [BAI55677.1]
GT107+GT107 (1): ECSF_2775 [BAI56315.1]
GT113 (1): ECSF_1923 [BAI55463.1]
GT119 (2): ECSF_0099 [BAI53639.1]; ECSF_0573 [BAI54113.1]
GT120 (1): ECSF_3634 [BAI57174.1]
GT121 (1): ECSF_3457 [BAI56997.1]
GT131 (1): ECSF_1924 [BAI55464.1]
GTnc (1): ECSF_1946 [BAI55486.1]
CE4+GH153 (1): ECSF_0929 [BAI54469.1]
CE8 (1): ECSF_0698 [BAI54238.1]
CE9 (2): ECSF_2973 [BAI56513.1]; ECSF_0605 [BAI54145.1]
CE11 (1): ECSF_0106 [BAI53646.1]
CBM5+CBM5+CBM5+CBM5+CBM5+GH18 (1): ECSF_3163 [BAI56703.1]
CBM34+GH13 (1): ECSF_0363 [BAI53903.1]
CBM48+GH13 (2): ECSF_3252 [BAI56792.1]; ECSF_3253 [BAI56793.1]

This is Escherichia coli SE15.